One subsystem of EMBL GEMs Bacillus patagoniensis DSM 16117, a genome-scale metabolic model of Bacillus patagoniensis DSM 16117: 13 reactions and 17 genes.
The model file names no subsystems; reactions are grouped by the subsystem or pathway that their identifiers have in BiGG, VMH, KEGG or MetaCyc, so a group may be only a fragment of its pathway.

1. 2-dehydro-3-deoxy-phosphogluconate aldolase, EC 4.1.2.55
   2-Dehydro-3-deoxy-D-gluconate 6-phosphate => Glyceraldehyde 3-phosphate + Pyruvate  (cytosol)
   Genes: WP_078392624.1 or WP_078395541.1

2. Transaldolase, EC 2.2.1.2
   Glyceraldehyde 3-phosphate + Sedoheptulose 7-phosphate <=> D-Erythrose 4-phosphate + D-Fructose 6-phosphate  (cytosol)
   Genes: WP_078393036.1 or WP_078394394.1

3. Sedoheptulose 1,7-bisphosphate D-glyceraldehyde-3-phosphate-lyase, EC 4.1.2.13
   Sedoheptulose 1,7-bisphosphate <=> Dihydroxyacetone phosphate + D-Erythrose 4-phosphate  (cytosol)
   Genes: WP_078392538.1 or WP_078392739.1

4. Transketolase, EC 2.2.1.1
   D-Erythrose 4-phosphate + D-Xylulose 5-phosphate <=> D-Fructose 6-phosphate + Glyceraldehyde 3-phosphate  (cytosol)
   Genes: WP_078391412.1

5. Transketolase, EC 2.2.1.1
   Alpha-D-Ribose 5-phosphate + D-Xylulose 5-phosphate <=> Glyceraldehyde 3-phosphate + Sedoheptulose 7-phosphate  (cytosol)
   Genes: WP_078391412.1

6. Phosphofructokinase (s7p), EC 2.7.1.11
   ATP + Sedoheptulose 7-phosphate => ADP + H+ + Sedoheptulose 1,7-bisphosphate  (cytosol)
   Genes: WP_078392731.1

7. Sedoheptulose-bisphosphatase, EC 3.1.3.37
   H2O + Sedoheptulose 1,7-bisphosphate => Phosphate + Sedoheptulose 7-phosphate  (cytosol)
   Genes: WP_054705765.1

8. Glucose 6-phosphate dehydrogenase, EC 1.1.1.49
   D-Glucose 6-phosphate + NADP+ <=> 6-phospho-D-glucono-1,5-lactone + H+ + NADPH  (cytosol)
   Genes: WP_078391015.1

9. 6-phosphogluconolactonase, EC 3.1.1.31
   6-phospho-D-glucono-1,5-lactone + H2O => 6-Phospho-D-gluconate + H+  (cytosol)
   Genes: WP_078392421.1

10. Phosphogluconate dehydrogenase, EC 1.1.1.44
   6-Phospho-D-gluconate + NADP+ => CO2 + NADPH + D-Ribulose 5-phosphate  (cytosol)
   Genes: WP_078391016.1

11. Ribulose 5-phosphate 3-epimerase, EC 5.1.3.1
   D-Ribulose 5-phosphate <=> D-Xylulose 5-phosphate  (cytosol)
   Genes: WP_078391539.1

12. Ribose-5-phosphate isomerase, EC 5.3.1.6
   Alpha-D-Ribose 5-phosphate <=> D-Ribulose 5-phosphate  (cytosol)
   Genes: WP_078392885.1 or WP_078393023.1 or WP_078394056.1

13. Glucose 6 phosphate isomerase, EC 5.3.1.9
   D-Glucose 6-phosphate <=> Beta D glucose 6 phosphate  (cytosol)
   Genes: WP_078392096.1

Subsystem: Pentose phosphate pathway